Riboflavin biosynthesis in Ramlibacter agri

Class: Cofactor biosynthesis. Proteins placed by automatic annotation (unreviewed entries).

Sub-pathway: 2-hydroxy-3-oxobutyl phosphate from D-ribulose 5-phosphate
Step 1 of 1: 3,4-dihydroxy-2-butanone-4-phosphate synthase (EC 4.1.99.12). Genes: ribB (HHL11_15300, A0A848H3H5)
  D-ribulose 5-phosphate = (2S)-2-hydroxy-3-oxobutyl phosphate + formate + H(+) [RHEA:18457]

Sub-pathway: 5-amino-6-(D-ribitylamino)uracil from GTP
Step 2 of 4: diaminohydroxyphosphoribosylaminopyrimidine deaminase (EC 3.5.4.26); 5-amino-6-(5-phosphoribosylamino)uracil reductase (EC 1.1.1.193). Genes: ribD (HHL11_15320, A0A848HC35)
  2,5-diamino-6-hydroxy-4-(5-phosphoribosylamino)-pyrimidine + H2O + H(+) = 5-amino-6-(5-phospho-D-ribosylamino)uracil + NH4(+) [RHEA:21868]
  5-amino-6-(5-phospho-D-ribitylamino)uracil + NADP(+) = 5-amino-6-(5-phospho-D-ribosylamino)uracil + NADPH + H(+) [RHEA:17845]

Sub-pathway: riboflavin from 2-hydroxy-3-oxobutyl phosphate and 5-amino-6-(D-ribitylamino)uracil
Step 1 of 2: 6,7-dimethyl-8-ribityllumazine synthase (EC 2.5.1.78). Genes: ribH (HHL11_11615, A0A848H784), ribH (HHL11_15295, A0A848H9D7)
  (2S)-2-hydroxy-3-oxobutyl phosphate + 5-amino-6-(D-ribitylamino)uracil = 6,7-dimethyl-8-(1-D-ribityl)lumazine + phosphate + 2 H2O + H(+) [RHEA:26152]

Not placed at a step:
Other members. Genes: HHL11_18535 (A0A848H768)
